Polypeptide chain elongation in Kytococcus aerolatus

Class: Protein biosynthesis. Proteins placed by automatic annotation (unreviewed entries).

Other members. Genes: efp (SAMN05445756_0026, A0A212T0E7)
